# Glutathione metabolism - Sphingomonas xanthus
KEGG pathway sxa00480
Organism: Sphingomonas xanthus (Prokaryotes > Bacteria > Alphaproteobacteria > Sphingomonas)
Derived from the reference map by orthology, which does not show that the pathway is active here.
Class: Metabolism > Metabolism of other amino acids

Glutathione biosynthesis, glutamate => glutathione (module M00118, complete in this genome)
Step 1: L-Glutamate => gamma-L-Glutamyl-L-cysteine. ATP + L-Glutamate + L-Cysteine <=> ADP + Orthophosphate + gamma-L-Glutamyl-L-cysteine (R00894, EC 6.3.2.2). Catalysed by glutamate---cysteine ligase: FMM02_04055.
Step 2: gamma-L-Glutamyl-L-cysteine => Glutathione. ATP + gamma-L-Glutamyl-L-cysteine + Glycine <=> ADP + Orthophosphate + Glutathione (R00497, EC 6.3.2.3). Catalysed by glutathione synthase: gshB (FMM02_02210), FMM02_06575.

Further reactions
* NADPH + Glutathione disulfide => NADP+ + Glutathione. 2 Glutathione + NADP+ <=> Glutathione disulfide + NADPH + H+ (R00115, EC 1.8.1.7). Catalysed by glutathione reductase (NADPH): FMM02_00390, gorA (FMM02_02275).
* Glutathione => Glutathione disulfide. Hydrogen peroxide + 2 Glutathione <=> Glutathione disulfide + 2 H2O (R00274, EC 1.11.1.9). Catalysed by glutathione peroxidase: FMM02_00875.
* Glutathione => Cys-Gly + L-Glutamate. Glutathione + H2O <=> Cys-Gly + L-Glutamate (R00494, EC 3.4.19.13). Catalysed by gamma-glutamyltranspeptidase / glutathione hydrolase: FMM02_05280.
* Cys-Gly => Glycine + L-Cysteine. Cys-Gly + H2O <=> L-Cysteine + Glycine (R00899, EC 3.4.11.1, 3.4.11.2). Catalysed by leucyl aminopeptidase: FMM02_02110, FMM02_10020; aminopeptidase N: pepN (FMM02_07195).
* Glutathione + L-Amino acid => (5-L-Glutamyl)-L-amino acid + Cys-Gly. Glutathione + L-Amino acid <=> Cys-Gly + (5-L-Glutamyl)-L-amino acid (R01262, EC 2.3.2.2). Catalysed by gamma-glutamyltranspeptidase / glutathione hydrolase: FMM02_05280.
* RX + Glutathione => R-S-Glutathione. RX + Glutathione <=> Halide + R-S-Glutathione (R03522, EC 2.5.1.18). Catalysed by glutathione S-transferase: FMM02_01730, FMM02_02000, FMM02_02025, FMM02_02580, FMM02_02685, FMM02_02980, FMM02_04220.
* R-S-Glutathione => R-S-Cysteinylglycine + L-Glutamate. R-S-Glutathione + H2O <=> R-S-Cysteinylglycine + L-Glutamate (R03916, EC 2.3.2.2). Catalysed by gamma-glutamyltranspeptidase / glutathione hydrolase: FMM02_05280.
* R-S-Cysteinylglycine => S-Substituted L-cysteine + Glycine. R-S-Cysteinylglycine + H2O <=> S-Substituted L-cysteine + Glycine (R04951, EC 3.4.11.1, 3.4.11.2). Catalysed by leucyl aminopeptidase: FMM02_02110, FMM02_10020; aminopeptidase N: pepN.
* Glutathione => Glutathione disulfide. 2 Glutathione + ROOH <=> Glutathione disulfide + H2O + ROH (R12578, EC 1.11.1.27). Catalysed by glutaredoxin/glutathione-dependent peroxiredoxin: FMM02_01470.
* NADP+ => NADPH. Isocitrate + NADP+ <=> 2-Oxoglutarate + CO2 + NADPH + H+ (R00267, EC 1.1.1.42). Catalysed by isocitrate dehydrogenase: FMM02_00825.
* NADP+ => NADPH. beta-D-Glucose 6-phosphate + NADP+ <=> D-Glucono-1,5-lactone 6-phosphate + NADPH + H+ (R02736, EC 1.1.1.363, 1.1.1.49). Catalysed by glucose-6-phosphate 1-dehydrogenase: zwf (FMM02_07815).
* L-Ornithine => Putrescine. L-Ornithine <=> Putrescine + CO2 (R00670, EC 4.1.1.17). Catalysed by ornithine decarboxylase: FMM02_00540.

Modules complete in this genome
* Glutathione biosynthesis, glutamate => glutathione (M00118)
